A KEGG organism pathway
Organism: Achromobacter denitrificans (Prokaryotes > Bacteria > Betaproteobacteria > Achromobacter)
Derived from the reference map by orthology, which does not show that the pathway is active here.

[Interactions and regulation (reference wiring, genes placed by orthology)]
- APT56_11910 [cheA] activates APT56_11905 [cheY]/APT56_11935 [cheY] and APT56_11930 [cheB]/APT56_24100 [cheB] by phosphorylation.
- APT56_11930 [cheB]/APT56_24100 [cheB] activates and inhibits APT56_01690 [mcp] group (APT56_01690 [mcp], APT56_04720 [mcp], APT56_11945 [mcp], APT56_15770 [mcp], APT56_18225 [mcp], APT56_20665 [mcp], APT56_20700 [mcp], APT56_21670 [mcp], APT56_23815 [mcp], APT56_04510 [tsr], APT56_11920 [tsr], APT56_12035 [tsr], APT56_12040 [tsr], APT56_12050 [tsr], APT56_17280 [tsr], APT56_21905 [tsr], APT56_24510 [tsr]) and APT56_12055 [aer]/APT56_12570 [aer] by demethylation.
- APT56_12055 [aer]/APT56_12570 [aer] activates the complex of APT56_11915 [cheW] + APT56_11910 [cheA].
- APT56_01690 [mcp] group activates the complex of APT56_11915 [cheW] + APT56_11910 [cheA].
- APT56_11905 [cheY]/APT56_11935 [cheY] acts indirectly on the complex of APT56_12080 [fliN] + fliM + fliG.
- The complex of APT56_12080 [fliN] + fliM + fliG acts indirectly on the complex of APT56_11895 [motA]/APT56_15935 [motA] + motB/APT56_15940 [motB].
- APT56_02775 [cheD] activates APT56_01690 [mcp] group and APT56_12055 [aer]/APT56_12570 [aer].
- APT56_11925 [cheR]/APT56_24095 [cheR] activates and inhibits APT56_01690 [mcp] group and APT56_12055 [aer]/APT56_12570 [aer] by methylation.
- APT56_11940 [cheZ] inhibits APT56_11905 [cheY]/APT56_11935 [cheY] by dephosphorylation.
- APT56_12080 [fliN] inhibits APT56_11905 [cheY]/APT56_11935 [cheY] by dephosphorylation.
- D-Ribose activates APT56_25510 [rbsB].
- Serine activates APT56_04510 [tsr] group (APT56_04510 [tsr], APT56_11920 [tsr], APT56_12035 [tsr], APT56_12040 [tsr], APT56_12050 [tsr], APT56_17280 [tsr], APT56_21905 [tsr], APT56_24510 [tsr]).
- APT56_04510 [tsr] group activates the complex of APT56_11915 [cheW] + APT56_11910 [cheA].

[Genes]
- APT56_01690: chemotaxis protein [K03406]
- APT56_04720: histidine kinase [K03406]
- APT56_11945: chemotaxis protein [K03406]
- APT56_15770: chemotaxis protein [K03406]
- APT56_18225: chemotaxis protein [K03406]
- APT56_20665: chemotaxis protein [K03406]
- APT56_20700: chemotaxis protein [K03406]
- APT56_21670: histidine kinase [K03406]
- APT56_23815: chemotaxis protein [K03406]
- APT56_04510: chemotaxis protein [K05874]
- APT56_11920: chemotaxis protein [K05874]
- APT56_12035: chemotaxis protein [K05874]
- APT56_12040: chemotaxis protein [K05874]
- APT56_12050: chemotaxis protein [K05874]
- APT56_17280: chemotaxis protein [K05874]
- APT56_21905: chemotaxis protein [K05874]
- APT56_24510: chemotaxis protein [K05874]
- APT56_12055: chemotaxis protein [K03776]
- APT56_12570: chemotaxis protein [K03776]
- APT56_25510: LacI family transcriptional regulator [K10439]
- APT56_11910: chemotaxis protein CheA [K03407; EC 2.7.13.3]
- APT56_11915: chemotaxis protein CheW [K03408]
- APT56_11905: two-component system response regulator [K03413]
- APT56_11935: two-component system response regulator [K03413]
- APT56_11940: protein phosphatase CheZ [K03414]
- APT56_11930: chemotaxis response regulator protein-glutamate methylesterase [K03412; EC 3.1.1.61, 3.5.1.44]
- APT56_24100: chemotaxis protein CheB [K03412; EC 3.1.1.61, 3.5.1.44]
- APT56_02775: chemotaxis protein CheD [K03411; EC 3.5.1.44]
- APT56_11925: chemotaxis protein CheR [K00575; EC 2.1.1.80]
- APT56_24095: chemotaxis protein CheR [K00575; EC 2.1.1.80]
- fliG (APT56_12115): flagellar motor switch protein G [K02410]
- fliM (APT56_12085): flagellar motor switch protein FliM [K02416]
- APT56_12080: flagellar motor switch protein FliN [K02417]
- APT56_11895: flagellar motor stator protein MotA [K02556]
- APT56_15935: chemotaxis protein MotA [K02556]
- motB (APT56_11900): flagellar motor protein MotB [K02557]
- APT56_15940: flagellar motor protein MotB [K02557]

Name of this pathway: Bacterial chemotaxis - Achromobacter denitrificans
KEGG pathway adt02030
Class: Cellular Processes > Cell motility
